Organism: Lolium perenne
Source: MapMan bin assignment (PLAZA 5.0)

Decarboxylase (5):
V3.Lp_chr2_0G22158, V3.Lp_chr2_0G16170, V3.Lp_chr4_0G23760, V3.Lp_chr7_0.1G5172, V3.Lp_chr4_0G6576

MapMan bin: Amino acid metabolism > biosynthesis > glutamate family > glutamate-derived amino acids > gamma-aminobutyrate (GABA)
Identifier: 4.1.1.1.3
Parent bin: Amino acid metabolism > biosynthesis > glutamate family > glutamate-derived amino acids
Child terms with annotated genes: Amino acid metabolism > biosynthesis > glutamate family > glutamate-derived amino acids > gamma-aminobutyrate (GABA) > glutamate decarboxylase (5)
